L-proline biosynthesis in Erysipelothrix larvae

Class: Amino-acid biosynthesis. Proteins placed by automatic annotation (unreviewed entries).

Sub-pathway: L-glutamate 5-semialdehyde from L-glutamate
Step 1 of 2: glutamate 5-kinase (EC 2.7.2.11). Genes: proB (AOC36_10400, A0A120JTY7)
  L-glutamate + ATP = L-glutamyl 5-phosphate + ADP [RHEA:14877]
Step 2 of 2: glutamate-5-semialdehyde dehydrogenase (EC 1.2.1.41). Genes: proA (AOC36_10405, A0A120JTZ0)
  L-glutamate 5-semialdehyde + phosphate + NADP(+) = L-glutamyl 5-phosphate + NADPH + H(+) [RHEA:19541]

Sub-pathway: L-proline from L-glutamate 5-semialdehyde
Step 1 of 1: pyrroline-5-carboxylate reductase (EC 1.5.1.2). Genes: proC (AOC36_03270, A0A0X8GZ14)
  L-proline + NADP(+) = (S)-1-pyrroline-5-carboxylate + NADPH + 2 H(+) [RHEA:14109]
  L-proline + NAD(+) = (S)-1-pyrroline-5-carboxylate + NADH + 2 H(+) [RHEA:14105]
